Organism: Zea mays

Ligands in cell-cell communication lists:
1. A0A1D6JMY2: listed by PlantPhoneDB; from orthologs
2. A0A1D6JQD6: listed by PlantPhoneDB; from orthologs
3. A0A1D6LII9: listed by PlantPhoneDB; from orthologs
4. A0A1D6MNC0: listed by PlantPhoneDB; from orthologs
5. A0A317Y5S8: listed by PlantPhoneDB; from orthologs
6. A0A317Y873: listed by PlantPhoneDB; from orthologs
7. A0A3L6DQL6: listed by PlantPhoneDB; from orthologs
8. A0A3L6DVG0: listed by PlantPhoneDB; from orthologs
9. A0A3L6EAA8: listed by PlantPhoneDB; from orthologs
10. A0A3L6EAL0: listed by PlantPhoneDB; from orthologs
11. A0A3L6EV15: listed by PlantPhoneDB; from orthologs
12. A0A3L6FBC1: listed by PlantPhoneDB; from orthologs
13. A0A3L6FDA1: listed by PlantPhoneDB; from orthologs
14. A0A3L6FEU8: listed by PlantPhoneDB; from orthologs
15. A0A3L6FTZ2: listed by PlantPhoneDB; from orthologs
16. A0A3L6FZE4: listed by PlantPhoneDB; from orthologs
17. Ann2: listed by PlantPhoneDB; from orthologs
18. B4FCF5: listed by PlantPhoneDB; from orthologs
19. B4FK84: listed by PlantPhoneDB; from orthologs
20. B4FTD1: listed by PlantPhoneDB; from orthologs
21. B4FTF8: listed by PlantPhoneDB; from orthologs
22. B4G1D7: listed by PlantPhoneDB; from orthologs
23. B6SHW9: listed by PlantPhoneDB; from orthologs
24. B6SJU5: listed by PlantPhoneDB; from orthologs
25. B6TS69: listed by PlantPhoneDB; from orthologs
26. B6U7B7: listed by PlantPhoneDB; from orthologs
27. C0P3E0: listed by PlantPhoneDB; from orthologs
28. K7UBK6: listed by PlantPhoneDB; from orthologs
29. LOC100193535: listed by PlantPhoneDB; from orthologs
30. LOC100272368: listed by PlantPhoneDB; from orthologs
31. LOC100285108: listed by PlantPhoneDB; from orthologs
32. LOC103647533: listed by PlantPhoneDB; from orthologs
33. LOC103652578: listed by PlantPhoneDB; from orthologs
34. Q41752: listed by PlantPhoneDB; from orthologs
35. gst3a: listed by PlantPhoneDB; from orthologs
36. gst3b: listed by PlantPhoneDB; from orthologs
37. polyubiquitin: listed by PlantPhoneDB; from orthologs

Receptor: WAK17
Protein name: Wall-associated receptor kinase 17